Photosynthesis > photophosphorylation > photosystem II > photosynthetic acclimation > thylakoid grana stacking > regulatory factor (CURT)
Solanum lycopersicum, MapMan bin assignment (MapMan store resource 539)

Identifier: 1.1.1.5.4.2
Parent bin: Photosynthesis > photophosphorylation > photosystem II > photosynthetic acclimation > thylakoid grana stacking

Genes assigned to this bin (6):
- LOC101262783 (protein CURVATURE THYLAKOID 1A, chloroplastic)
- LOC101260274 (protein CURVATURE THYLAKOID 1A, chloroplastic-like)
- LOC101248140 (protein CURVATURE THYLAKOID 1A, chloroplastic)
- LOC101262260 (protein CURVATURE THYLAKOID 1B, chloroplastic)
- LOC101249276 (protein CURVATURE THYLAKOID 1C, chloroplastic)
- LOC101268824 (uncharacterized LOC101268824)
